Phosphatidylethanolamine biosynthesis in Rhizobacter terrae

Class: Phospholipid metabolism. Proteins placed by automatic annotation (unreviewed entries).

Sub-pathway: phosphatidylethanolamine from CDP-diacylglycerol
Step 2 of 2: phosphatidylserine decarboxylase (EC 4.1.1.65). Genes: psd (DZC73_01745, A0A3N7K7F7)
  a 1,2-diacyl-sn-glycero-3-phospho-L-serine + H(+) = a 1,2-diacyl-sn-glycero-3-phosphoethanolamine + CO2 [RHEA:20828]
